Glycerophospholipid metabolism in Cohnella panacarvi Gsoil 349
Subsystem of EMBL GEMs Cohnella panacarvi Gsoil 349, a genome-scale metabolic model of Cohnella panacarvi Gsoil 349. It holds 115 reactions and 17 genes.
The model file names no subsystems; reactions are grouped by the subsystem or pathway that their identifiers have in BiGG, VMH, KEGG or MetaCyc, so a group may be only a fragment of its pathway.

- Dodecanoyl-ACP (n-C12:0ACP) + H+ + Phosphate -> Acyl carrier protein + Dodecanoly-phosphate (n-C12:0) in the cytosol. Acyl-(acyl carrier protein):phosphate acyltransferase (C12:0), encoded by WP_035119311.1.
- Dodecanoly-phosphate (n-C12:0) + Glycerol 3-phosphate -> 1-dodecanoyl-sn-glycerol 3-phosphate + H+ + Phosphate in the cytosol. Acyl-phosphate:glycerol-3-phosphate acyltransferase (C12:0), encoded by WP_027084975.1.
- 1-dodecanoyl-sn-glycerol 3-phosphate + Dodecanoyl-ACP (n-C12:0ACP) -> Acyl carrier protein + 1,2-didodecanoyl-sn-glycerol 3-phosphate in the cytosol. 1-tetradecanoyl-sn-glycerol 3-phosphate O-acyltransferase (n-C12:0) (EC 2.3.1.51), no gene assigned.
- CTP + H+ + 1,2-didodecanoyl-sn-glycerol 3-phosphate -> CDP-1,2-didodecanoylglycerol + Diphosphate in the cytosol. CDP-diacylglycerol synthetase (n-C12:0) (EC 2.7.7.41), encoded by WP_027084349.1.
- CDP-1,2-didodecanoylglycerol + Glycerol 3-phosphate -> CMP + H+ + Phosphatidylglycerophosphate (didodecanoyl, n-C12:0) in the cytosol. Phosphatidylglycerol synthase (n-C12:0) (EC 2.7.8.5), encoded by WP_027084376.1 or WP_027087176.1.
- CDP-1,2-didodecanoylglycerol + L-Serine -> CMP + H+ + Phosphatidylserine (didodecanoyl, n-C12:0) in the cytosol. Phosphatidylserine syntase (n-C12:0) (EC 2.7.8.8), encoded by WP_027087320.1.
- H+ + Phosphatidylserine (didodecanoyl, n-C12:0) -> CO2 + Phosphatidylethanolamine (didodecanoyl, n-C12:0) in the cytosol. Phosphatidylserine decarboxylase (n-C12:0) (EC 4.1.1.65), encoded by WP_027087873.1.
- H+ + Myristoyl-ACP (n-C14:0ACP) + Phosphate -> Acyl carrier protein + Tetradecanoyl-phosphate (n-C14:0) in the cytosol. Acyl-(acyl carrier protein):phosphate acyltransferase (C14:0), encoded by WP_035119311.1.
- Glycerol 3-phosphate + Tetradecanoyl-phosphate (n-C14:0) -> 1-tetradecanoyl-sn-glycerol 3-phosphate + H+ + Phosphate in the cytosol. Acyl-phosphate:glycerol-3-phosphate acyltransferase (C14:0), encoded by WP_027084975.1.
- 1-tetradecanoyl-sn-glycerol 3-phosphate + Myristoyl-ACP (n-C14:0ACP) -> Acyl carrier protein + 1,2-ditetradecanoyl-sn-glycerol 3-phosphate in the cytosol. 1-tetradecanoyl-sn-glycerol 3-phosphate O-acyltransferase (n-C14:0) (EC 2.3.1.51), no gene assigned.
- CTP + H+ + 1,2-ditetradecanoyl-sn-glycerol 3-phosphate -> CDP-1,2-ditetradecanoylglycerol + Diphosphate in the cytosol. CDP-diacylglycerol synthetase (n-C14:0) (EC 2.7.7.41), encoded by WP_027084349.1.
- CDP-1,2-ditetradecanoylglycerol + Glycerol 3-phosphate -> CMP + H+ + Phosphatidylglycerophosphate (ditetradecanoyl, n-C14:0) in the cytosol. Phosphatidylglycerol synthase (n-C14:0), encoded by WP_027084376.1 or WP_027087176.1.
- CDP-1,2-ditetradecanoylglycerol + L-Serine -> CMP + H+ + Phosphatidylserine (ditetradecanoyl, n-C14:0) in the cytosol. Phosphatidylserine syntase (n-C14:0), encoded by WP_027087320.1.
- H+ + Phosphatidylserine (ditetradecanoyl, n-C14:0) -> CO2 + Phosphatidylethanolamine (ditetradecanoyl, n-C14:0) in the cytosol. Phosphatidylserine decarboxylase (n-C14:0), encoded by WP_027087873.1.
- H+ + Phosphate + Cis-tetradec-7-enoyl-[acyl-carrier protein] (n-C14:1) -> Acyl carrier protein + Tetradecanoyl-phosphate (n-C14:1) in the cytosol. Acyl-(acyl carrier protein):phosphate acyltransferase (C14:1), encoded by WP_035119311.1.
- Glycerol 3-phosphate + Tetradecanoyl-phosphate (n-C14:1) -> 1-tetradec-7-enoyl-sn-glycerol 3-phosphate + H+ + Phosphate in the cytosol. Acyl-phosphate:glycerol-3-phosphate acyltransferase (C14:1), encoded by WP_027084975.1.
- 1-tetradec-7-enoyl-sn-glycerol 3-phosphate + Cis-tetradec-7-enoyl-[acyl-carrier protein] (n-C14:1) -> Acyl carrier protein + 1,2-ditetradec-7-enoyl-sn-glycerol 3-phosphate in the cytosol. 1-tetradec-7-enoyl-sn-glycerol 3-phosphate O-acyltransferase (n-C14:1) (EC 2.3.1.51), no gene assigned.
- CTP + H+ + 1,2-ditetradec-7-enoyl-sn-glycerol 3-phosphate -> CDP-1,2-ditetradec-7-enoylglycerol + Diphosphate in the cytosol. CDP-diacylglycerol synthetase (n-C14:1) (EC 2.7.7.41), no gene assigned.
- CDP-1,2-ditetradec-7-enoylglycerol + Glycerol 3-phosphate -> CMP + H+ + Phosphatidylglycerophosphate (ditetradec-7-enoyl, n-C14:1) in the cytosol. Phosphatidylglycerol synthase (n-C14:1), encoded by WP_027087176.1.
- CDP-1,2-ditetradec-7-enoylglycerol + L-Serine -> CMP + H+ + Phosphatidylserine (ditetradec-7-enoyl, n-C14:1) in the cytosol. Phosphatidylserine syntase (n-C14:1), encoded by WP_027087320.1.
- H+ + Phosphatidylserine (ditetradec-7-enoyl, n-C14:1) -> CO2 + Phosphatidylethanolamine (ditetradec-7-enoyl, n-C14:1) in the cytosol. Phosphatidylserine decarboxylase (n-C14:1), encoded by WP_027087873.1.
- H+ + Palmitoyl-ACP (n-C16:0ACP) + Phosphate -> Acyl carrier protein + Hexadecanoyl-phosphate (n-C16:0) in the cytosol. Acyl-(acyl carrier protein):phosphate acyltransferase (C16:0), encoded by WP_035119311.1.
- Glycerol 3-phosphate + Hexadecanoyl-phosphate (n-C16:0) -> 1-hexadecanoyl-sn-glycerol 3-phosphate + H+ + Phosphate in the cytosol. Acyl-phosphate:glycerol-3-phosphate acyltransferase (C16:0), encoded by WP_027084975.1.
- 1-hexadecanoyl-sn-glycerol 3-phosphate + Palmitoyl-ACP (n-C16:0ACP) -> Acyl carrier protein + 1,2-dihexadecanoyl-sn-glycerol 3-phosphate in the cytosol. 1-hexadecanoyl-sn-glycerol 3-phosphate O-acyltransferase (n-C16:0) (EC 2.3.1.51), encoded by WP_027084981.1.
- CTP + H+ + 1,2-dihexadecanoyl-sn-glycerol 3-phosphate -> CDP-1,2-dihexadecanoylglycerol + Diphosphate in the cytosol. CDP-diacylglycerol synthetase (n-C16:0) (EC 2.7.7.41), encoded by WP_027084349.1.
- CDP-1,2-dihexadecanoylglycerol + Glycerol 3-phosphate -> CMP + H+ + Phosphatidylglycerophosphate (dihexadecanoyl, n-C16:0) in the cytosol. Phosphatidylglycerol synthase (n-C16:0) (EC 2.7.8.5), encoded by WP_027084376.1 or WP_027087176.1.
- CDP-1,2-dihexadecanoylglycerol + L-Serine -> CMP + H+ + Phosphatidylserine (dihexadecanoyl, n-C16:0) in the cytosol. Phosphatidylserine syntase (n-C16:0) (EC 2.7.8.8), encoded by WP_027087320.1.
- H+ + Phosphatidylserine (dihexadecanoyl, n-C16:0) -> CO2 + Phosphatidylethanolamine (dihexadecanoyl, n-C16:0) in the cytosol. Phosphatidylserine decarboxylase (n-C16:0) (EC 4.1.1.65), encoded by WP_027087873.1.
- H+ + Cis-hexadec-9-enoyl-[acyl-carrier protein] (n-C16:1) + Phosphate -> Acyl carrier protein + Hexadecanoyl-phosphate (n-C16:1) in the cytosol. Acyl-(acyl carrier protein):phosphate acyltransferase (C16:1), encoded by WP_035119311.1.
- Glycerol 3-phosphate + Hexadecanoyl-phosphate (n-C16:1) -> 1-hexadec-9-enoyl-sn-glycerol 3-phosphate + H+ + Phosphate in the cytosol. Acyl-phosphate:glycerol-3-phosphate acyltransferase (C16:1), encoded by WP_027084975.1.
- 1-hexadec-9-enoyl-sn-glycerol 3-phosphate + Cis-hexadec-9-enoyl-[acyl-carrier protein] (n-C16:1) -> Acyl carrier protein + 1,2-dihexadec-9-enoyl-sn-glycerol 3-phosphate in the cytosol. 1-hexadec-7-enoyl-sn-glycerol 3-phosphate O-acyltransferase (n-C16:1) (EC 2.3.1.51), encoded by WP_027084981.1.
- CTP + H+ + 1,2-dihexadec-9-enoyl-sn-glycerol 3-phosphate -> CDP-1,2-dihexadec-9-enoylglycerol + Diphosphate in the cytosol. CDP-diacylglycerol synthetase (n-C16:1) (EC 2.7.7.41), encoded by WP_027084349.1.
- CDP-1,2-dihexadec-9-enoylglycerol + Glycerol 3-phosphate -> CMP + H+ + Phosphatidylglycerophosphate (dihexadec-9-enoyl, n-C16:1) in the cytosol. Phosphatidylglycerol synthase (n-C16:1) (EC 2.7.8.5), encoded by WP_027084376.1 or WP_027087176.1.
- CDP-1,2-dihexadec-9-enoylglycerol + L-Serine -> CMP + H+ + Phosphatidylserine (dihexadec-9-enoyl, n-C16:1) in the cytosol. Phosphatidylserine syntase (n-C16:1) (EC 2.7.8.8), encoded by WP_027087320.1.
- H+ + Phosphatidylserine (dihexadec-9-enoyl, n-C16:1) -> CO2 + Phosphatidylethanolamine (dihexadec-9enoyl, n-C16:1) in the cytosol. Phosphatidylserine decarboxylase (n-C16:1) (EC 4.1.1.65), encoded by WP_027087873.1.
- H+ + Octadecanoyl-ACP (n-C18:0ACP) + Phosphate -> Acyl carrier protein + Octadecanoyl-phosphate (n-C18:0) in the cytosol. Acyl-(acyl carrier protein):phosphate acyltransferase (C18:0), encoded by WP_035119311.1.
- Glycerol 3-phosphate + Octadecanoyl-phosphate (n-C18:0) -> 1-octadecanoyl-sn-glycerol 3-phosphate + H+ + Phosphate in the cytosol. Acyl-phosphate:glycerol-3-phosphate acyltransferase (C18:0), encoded by WP_027084975.1.
- 1-octadecanoyl-sn-glycerol 3-phosphate + Octadecanoyl-ACP (n-C18:0ACP) -> Acyl carrier protein + 1,2-dioctadecanoyl-sn-glycerol 3-phosphate in the cytosol. 1-octadecanoyl-sn-glycerol 3-phosphate O-acyltransferase (n-C18:0) (EC 2.3.1.51), encoded by WP_027084981.1.
- CTP + H+ + 1,2-dioctadecanoyl-sn-glycerol 3-phosphate -> CDP-1,2-dioctadecanoylglycerol + Diphosphate in the cytosol. CDP-diacylglycerol synthetase (n-C18:0) (EC 2.7.7.41), encoded by WP_027084349.1.
- CDP-1,2-dioctadecanoylglycerol + Glycerol 3-phosphate -> CMP + H+ + Phosphatidylglycerophosphate (dioctadecanoyl, n-C18:0) in the cytosol. Phosphatidylglycerol synthase (n-C18:0) (EC 2.7.8.5), encoded by WP_027084376.1 or WP_027087176.1.
- CDP-1,2-dioctadecanoylglycerol + L-Serine -> CMP + H+ + Phosphatidylserine (dioctadecanoyl, n-C18:0) in the cytosol. Phosphatidylserine syntase (n-C18:0) (EC 2.7.8.8), encoded by WP_027087320.1.
- H+ + Phosphatidylserine (dioctadecanoyl, n-C18:0) -> CO2 + Phosphatidylethanolamine (dioctadecanoyl, n-C18:0) in the cytosol. Phosphatidylserine decarboxylase (n-C18:0) (EC 4.1.1.65), encoded by WP_027087873.1.
- H+ + Cis-octadec-11-enoyl-[acyl-carrier protein] (n-C18:1) + Phosphate -> Acyl carrier protein + Octadecanoyl-phosphate (n-C18:1) in the cytosol. Acyl-(acyl carrier protein):phosphate acyltransferase (C18:1), encoded by WP_035119311.1.
- Glycerol 3-phosphate + Octadecanoyl-phosphate (n-C18:1) -> 1-octadec-11-enoyl-sn-glycerol 3-phosphate + H+ + Phosphate in the cytosol. Acyl-phosphate:glycerol-3-phosphate acyltransferase (C18:1), encoded by WP_027084975.1.
- 1-octadec-11-enoyl-sn-glycerol 3-phosphate + Cis-octadec-11-enoyl-[acyl-carrier protein] (n-C18:1) -> Acyl carrier protein + 1,2-dioctadec-11-enoyl-sn-glycerol 3-phosphate in the cytosol. 1-octadec-7-enoyl-sn-glycerol 3-phosphate O-acyltransferase (n-C18:1) (EC 2.3.1.51), encoded by WP_027084981.1.
- CTP + H+ + 1,2-dioctadec-11-enoyl-sn-glycerol 3-phosphate -> CDP-1,2-dioctadec-11-enoylglycerol + Diphosphate in the cytosol. CDP-diacylglycerol synthetase (n-C18:1) (EC 2.7.7.41), encoded by WP_027084349.1.
- CDP-1,2-dioctadec-11-enoylglycerol + Glycerol 3-phosphate -> CMP + H+ + Phosphatidylglycerophosphate (dioctadec-11-enoyl, n-C18:1) in the cytosol. Phosphatidylglycerol synthase (n-C18:1) (EC 2.7.8.5), encoded by WP_027084376.1 or WP_027087176.1.
- CDP-1,2-dioctadec-11-enoylglycerol + L-Serine -> CMP + H+ + Phosphatidylserine (dioctadec-11-enoyl, n-C18:1) in the cytosol. Phosphatidylserine syntase (n-C18:1) (EC 2.7.8.8), encoded by WP_027087320.1.
- H+ + Phosphatidylserine (dioctadec-11-enoyl, n-C18:1) -> CO2 + Phosphatidylethanolamine (dioctadec-11-enoyl, n-C18:1) in the cytosol. Phosphatidylserine decarboxylase (n-C18:1) (EC 4.1.1.65), encoded by WP_027087873.1.
- 1,2-Diacyl-sn-glycerol (didodecanoyl, n-C12:0) + ATP -> ADP + H+ + 1,2-didodecanoyl-sn-glycerol 3-phosphate in the cytosol. Diacylglycerol kinase (n-C12:0), encoded by WP_027085830.1 or WP_027088292.1.
- 1,2-Diacyl-sn-glycerol (ditetradecanoyl, n-C14:0) + ATP -> ADP + H+ + 1,2-ditetradecanoyl-sn-glycerol 3-phosphate in the cytosol. Diacylglycerol kinase (n-C14:0), encoded by WP_027085830.1 or WP_027088292.1.
- 1,2-Diacyl-sn-glycerol (dihexadecanoyl, n-C16:0) + ATP -> ADP + H+ + 1,2-dihexadecanoyl-sn-glycerol 3-phosphate in the cytosol. Diacylglycerol kinase (n-C16:0) (EC 2.7.1.107), encoded by WP_027085830.1 or WP_027088292.1.
- 1,2-Diacyl-sn-glycerol (dihexadec-9-enoyl, n-C16:1) + ATP -> ADP + H+ + 1,2-dihexadec-9-enoyl-sn-glycerol 3-phosphate in the cytosol. Diacylglycerol kinase (n-C16:1), encoded by WP_027085830.1 or WP_027088292.1.
- 1,2-Diacyl-sn-glycerol (dioctadecanoyl, n-C18:0) + ATP -> ADP + H+ + 1,2-dioctadecanoyl-sn-glycerol 3-phosphate in the cytosol. Diacylglycerol kinase (n-C18:0), encoded by WP_027085830.1 or WP_027088292.1.
- 1,2-Diacyl-sn-glycerol (dioctadec-11-enoyl, n-C18:1) + ATP -> ADP + H+ + 1,2-dioctadec-11-enoyl-sn-glycerol 3-phosphate in the cytosol. Diacylglycerol kinase (n-C18:1), encoded by WP_027085830.1 or WP_027088292.1.
- 2-tetradec-7-enoyl-sn-glycerol 3-phosphate + H2O -> Glycerol 3-phosphate + 2 H+ + Tetradecenoate (n-C14:1) in the cytosol. Lysophospholipase L2 (2-acylglycerophosphotidate, n-C14:1) (EC 3.1.1.5), no gene assigned.
- Dodecanoyl-ACP (n-C12:0ACP) + Glycerol 3-phosphate -> 1-dodecanoyl-sn-glycerol 3-phosphate + Acyl carrier protein in the cytosol. Glycerol-3-phosphate acyltransferase (C12:0) (EC 2.3.1.15), encoded by WP_035119311.1.
- Glycerol 3-phosphate + Myristoyl-ACP (n-C14:0ACP) -> 1-tetradecanoyl-sn-glycerol 3-phosphate + Acyl carrier protein in the cytosol. Glycerol-3-phosphate acyltransferase (C14:0) (EC 2.3.1.15), encoded by WP_035119311.1.
- Glycerol 3-phosphate + Palmitoyl-ACP (n-C16:0ACP) -> 1-hexadecanoyl-sn-glycerol 3-phosphate + Acyl carrier protein in the cytosol. Glycerol-3-phosphate acyltransferase (C16:0) (EC 2.3.1.15), encoded by WP_027084975.1 or WP_035119311.1.
- Glycerol 3-phosphate + Cis-hexadec-9-enoyl-[acyl-carrier protein] (n-C16:1) -> 1-hexadec-9-enoyl-sn-glycerol 3-phosphate + Acyl carrier protein in the cytosol. Glycerol-3-phosphate acyltransferase (C16:1) (EC 2.3.1.15), encoded by WP_027084975.1 or WP_035119311.1.
- Glycerol 3-phosphate + Octadecanoyl-ACP (n-C18:0ACP) -> 1-octadecanoyl-sn-glycerol 3-phosphate + Acyl carrier protein in the cytosol. Glycerol-3-phosphate acyltransferase (C18:0) (EC 2.3.1.15), encoded by WP_027084975.1 or WP_035119311.1.
- Glycerol 3-phosphate + Cis-octadec-11-enoyl-[acyl-carrier protein] (n-C18:1) -> 1-octadec-11-enoyl-sn-glycerol 3-phosphate + Acyl carrier protein in the cytosol. Glycerol-3-phosphate acyltransferase (C18:1) (EC 2.3.1.15), encoded by WP_027084975.1 or WP_035119311.1.
- Glycerol 3-phosphate + NAD+ <-> Dihydroxyacetone phosphate + H+ + NADH in the cytosol. Glycerol-3-phosphate dehydrogenase (NAD) (EC 1.1.1.94), encoded by WP_027084974.1 or WP_027087617.1.
- Glycerol 3-phosphate + Menaquinone 7 -> Dihydroxyacetone phosphate + Menaquinol 7 in the cytosol. Glycerol 3 phosphate dehydrogenase  menaquinone 7, encoded by WP_027087466.1.
- 2-Acyl-sn-glycero-3-phosphoglycerol (n-C14:1) + ATP + Tetradecenoate (n-C14:1) -> AMP + Phosphatidylglycerol (ditetradec-7-enoyl, n-C14:1) + Diphosphate in the cytosol. 2-acyl-glycerophospho-glycerol acyltransferase (n-C14:1), no gene assigned.
- 2-Acyl-sn-glycero-3-phosphoethanolamine (n-C12:0) + H2O -> Dodecanoate (n-C12:0) + Sn-Glycero-3-phosphoethanolamine + H+ in the cytosol. Lysophospholipase L2 (2-acylglycerophosphoethanolamine, n-C12:0), no gene assigned.
- 2-Acyl-sn-glycero-3-phosphoglycerol (n-C12:0) + ATP + Dodecanoate (n-C12:0) -> AMP + Phosphatidylglycerol (didodecanoyl, n-C12:0) + Diphosphate in the cytosol. 2-acyl-glycerophospho-glycerol acyltransferase (n-C12:0), no gene assigned.
- Sn-Glycero-3-phosphoethanolamine + H2O -> Ethanolamine + Glycerol 3-phosphate + H+ in the cytosol. Glycerophosphodiester phosphodiesterase (Glycerophosphoethanolamine) (EC 3.1.4.46), encoded by WP_027084686.1 or WP_051421747.1 or WP_084760859.1.
- 2-Acyl-sn-glycero-3-phosphoethanolamine (n-C14:0) + H2O -> Sn-Glycero-3-phosphoethanolamine + H+ + Tetradecanoate (n-C14:0) in the cytosol. Lysophospholipase L2 (2-acylglycerophosphoethanolamine, n-C14:0), no gene assigned.
- 2-Acyl-sn-glycero-3-phosphoglycerol (n-C14:0) + ATP + Tetradecanoate (n-C14:0) -> AMP + Phosphatidylglycerol (ditetradecanoyl, n-C14:0) + Diphosphate in the cytosol. 2-acyl-glycerophospho-glycerol acyltransferase (n-C14:0), no gene assigned.
- 2-Acyl-sn-glycero-3-phosphoethanolamine (n-C14:1) + H2O -> Sn-Glycero-3-phosphoethanolamine + H+ + Tetradecenoate (n-C14:1) in the cytosol. Lysophospholipase L2 (2-acylglycerophosphoethanolamine, n-C14:1), no gene assigned.
- 2-Acyl-sn-glycero-3-phosphoethanolamine (n-C16:0) + H2O -> Sn-Glycero-3-phosphoethanolamine + H+ + Hexadecanoate (n-C16:0) in the cytosol. Lysophospholipase L2 (2-acylglycerophosphoethanolamine, n-C16:0) (EC 3.1.1.5), encoded by WP_027084716.1.
- 2-Acyl-sn-glycero-3-phosphoglycerol (n-C16:0) + ATP + Hexadecanoate (n-C16:0) -> AMP + Phosphatidylglycerol (dihexadecanoyl, n-C16:0) + Diphosphate in the cytosol. 2-acyl-glycerophospho-glycerol acyltransferase (n-C16:0), no gene assigned.
- 2-Acyl-sn-glycero-3-phosphoethanolamine (n-C16:1) + H2O -> Sn-Glycero-3-phosphoethanolamine + H+ + Hexadecenoate (n-C16:1) in the cytosol. Lysophospholipase L2 (2-acylglycerophosphoethanolamine, n-C16:1), no gene assigned.
- 2-Acyl-sn-glycero-3-phosphoglycerol (n-C16:1) + ATP + Hexadecenoate (n-C16:1) -> AMP + Phosphatidylglycerol (dihexadec-9-enoyl, n-C16:1) + Diphosphate in the cytosol. 2-acyl-glycerophospho-glycerol acyltransferase (n-C16:1), no gene assigned.
- 2-Acyl-sn-glycero-3-phosphoethanolamine (n-C18:0) + H2O -> Sn-Glycero-3-phosphoethanolamine + H+ + Octadecanoate (n-C18:0) in the cytosol. Lysophospholipase L2 (2-acylglycerophosphoethanolamine, n-C18:0) (EC 3.1.1.5), encoded by WP_027084716.1.
- 2-Acyl-sn-glycero-3-phosphoglycerol (n-C18:0) + ATP + Octadecanoate (n-C18:0) -> AMP + Phosphatidylglycerol (dioctadecanoyl, n-C18:0) + Diphosphate in the cytosol. 2-acyl-glycerophospho-glycerol acyltransferase (n-C18:0), no gene assigned.
- 2-Acyl-sn-glycero-3-phosphoethanolamine (n-C18:1) + H2O -> Sn-Glycero-3-phosphoethanolamine + H+ + Octadecenoate (n-C18:1) in the cytosol. Lysophospholipase L2 (2-acylglycerophosphoethanolamine, n-C18:1), no gene assigned.
- 2-Acyl-sn-glycero-3-phosphoglycerol (n-C18:1) + ATP + Octadecenoate (n-C18:1) -> AMP + Phosphatidylglycerol (dioctadec-11-enoyl, n-C18:1) + Diphosphate in the cytosol. 2-acyl-glycerophospho-glycerol acyltransferase (n-C18:1), no gene assigned.
- 2-Acyl-sn-glycero-3-phosphoglycerol (n-C12:0) + H2O -> Dodecanoate (n-C12:0) + Glycerophosphoglycerol + H+ in the cytosol. Lysophospholipase L2 (2-acylglycerophosphoglycerol, n-C12:0), no gene assigned.
- Glycerophosphoglycerol + H2O -> Glycerol + Glycerol 3-phosphate + H+ in the cytosol. Glycerophosphodiester phosphodiesterase (Glycerophosphoglycerol) (EC 3.1.4.46), encoded by WP_027084686.1 or WP_051421747.1 or WP_084760859.1.
- 2-Acyl-sn-glycero-3-phosphoglycerol (n-C14:0) + H2O -> Glycerophosphoglycerol + H+ + Tetradecanoate (n-C14:0) in the cytosol. Lysophospholipase L2 (2-acylglycerophosphoglycerol, n-C14:0), no gene assigned.
- 2-Acyl-sn-glycero-3-phosphoglycerol (n-C14:1) + H2O -> Glycerophosphoglycerol + H+ + Tetradecenoate (n-C14:1) in the cytosol. Lysophospholipase L2 (2-acylglycerophosphoglycerol, n-C14:1), no gene assigned.
- 2-Acyl-sn-glycero-3-phosphoglycerol (n-C16:0) + H2O -> Glycerophosphoglycerol + H+ + Hexadecanoate (n-C16:0) in the cytosol. Lysophospholipase L2 (2-acylglycerophosphoglycerol, n-C16:0), no gene assigned.
- 2-Acyl-sn-glycero-3-phosphoglycerol (n-C16:1) + H2O -> Glycerophosphoglycerol + H+ + Hexadecenoate (n-C16:1) in the cytosol. Lysophospholipase L2 (2-acylglycerophosphoglycerol, n-C16:1), no gene assigned.
- 2-Acyl-sn-glycero-3-phosphoglycerol (n-C18:0) + H2O -> Glycerophosphoglycerol + H+ + Octadecanoate (n-C18:0) in the cytosol. Lysophospholipase L2 (2-acylglycerophosphoglycerol, n-C18:0), no gene assigned.
- 2-Acyl-sn-glycero-3-phosphoglycerol (n-C18:1) + H2O -> Glycerophosphoglycerol + H+ + Octadecenoate (n-C18:1) in the cytosol. Lysophospholipase L2 (2-acylglycerophosphoglycerol, n-C18:1), no gene assigned.
- H2O + 1,2-didodecanoyl-sn-glycerol 3-phosphate -> 1,2-Diacyl-sn-glycerol (didodecanoyl, n-C12:0) + Phosphate in the periplasm. Phosphatidate phosphatase (periplasmic, n-C12:0), no gene assigned.
- H2O + 1,2-ditetradecanoyl-sn-glycerol 3-phosphate -> 1,2-Diacyl-sn-glycerol (ditetradecanoyl, n-C14:0) + Phosphate in the periplasm. Phosphatidate phosphatase (periplasmic, n-C14:0), no gene assigned.
- H2O + 1,2-dihexadecanoyl-sn-glycerol 3-phosphate -> 1,2-Diacyl-sn-glycerol (dihexadecanoyl, n-C16:0) + Phosphate in the periplasm. Phosphatidate phosphatase (periplasmic, n-C16:0) (EC 3.1.3.4), no gene assigned.
- H2O + 1,2-dihexadec-9-enoyl-sn-glycerol 3-phosphate -> 1,2-Diacyl-sn-glycerol (dihexadec-9-enoyl, n-C16:1) + Phosphate in the periplasm. Phosphatidate phosphatase (periplasmic, n-C16:1), no gene assigned.
- H2O + 1,2-dioctadecanoyl-sn-glycerol 3-phosphate -> 1,2-Diacyl-sn-glycerol (dioctadecanoyl, n-C18:0) + Phosphate in the periplasm. Phosphatidate phosphatase (periplasmic, n-C18:0), no gene assigned.
- H2O + 1,2-dioctadec-11-enoyl-sn-glycerol 3-phosphate -> 1,2-Diacyl-sn-glycerol (dioctadec-11-enoyl, n-C18:1) + Phosphate in the periplasm. Phosphatidate phosphatase (periplasmic, n-C18:1), no gene assigned.
- H2O + Phosphatidylglycerophosphate (didodecanoyl, n-C12:0) -> Phosphatidylglycerol (didodecanoyl, n-C12:0) + Phosphate in the periplasm. Phosphatidylglycerol phosphate phosphatase (periplasm, n-C14:0) (EC 3.1.3.27), no gene assigned.
- H2O + Phosphatidylglycerol (didodecanoyl, n-C12:0) -> 2-Acyl-sn-glycero-3-phosphoglycerol (n-C12:0) + Dodecanoate (n-C12:0) + H+ in the periplasm. Phospholipase A1 (phosphatidylglycerol, n-C12:0) (periplasm), no gene assigned.
- H2O + Phosphatidylglycerophosphate (ditetradecanoyl, n-C14:0) -> Phosphatidylglycerol (ditetradecanoyl, n-C14:0) + Phosphate in the periplasm. Phosphatidylglycerol phosphate phosphatase (periplasm, n-C14:0), no gene assigned.
- H2O + Phosphatidylglycerol (ditetradecanoyl, n-C14:0) -> 2-Acyl-sn-glycero-3-phosphoglycerol (n-C14:0) + H+ + Tetradecanoate (n-C14:0) in the periplasm. Phospholipase A1 (phosphatidylglycerol, n-C14:0) (periplasm), no gene assigned.
- H2O + Phosphatidylglycerophosphate (ditetradec-7-enoyl, n-C14:1) -> Phosphatidylglycerol (ditetradec-7-enoyl, n-C14:1) + Phosphate in the periplasm. Phosphatidylglycerol phosphate phosphatase (periplasm, n-C14:1), no gene assigned.
- H2O + Phosphatidylglycerol (ditetradec-7-enoyl, n-C14:1) -> 2-Acyl-sn-glycero-3-phosphoglycerol (n-C14:1) + H+ + Tetradecenoate (n-C14:1) in the periplasm. Phospholipase A1 (phosphatidylglycerol, n-C14:1) (periplasm), no gene assigned.
- H2O + Phosphatidylglycerophosphate (dihexadecanoyl, n-C16:0) -> Phosphatidylglycerol (dihexadecanoyl, n-C16:0) + Phosphate in the periplasm. Phosphatidylglycerol phosphate phosphatase (periplasm, n-C16:0) (EC 3.1.3.27), no gene assigned.
- H2O + Phosphatidylglycerol (dihexadecanoyl, n-C16:0) -> 2-Acyl-sn-glycero-3-phosphoglycerol (n-C16:0) + H+ + Hexadecanoate (n-C16:0) in the periplasm. Phospholipase A1 (phosphatidylglycerol, n-C16:0) (periplasm), no gene assigned.
- H2O + Phosphatidylglycerophosphate (dihexadec-9-enoyl, n-C16:1) -> Phosphatidylglycerol (dihexadec-9-enoyl, n-C16:1) + Phosphate in the periplasm. Phosphatidylglycerol phosphate phosphatase (periplasm, n-C16:1) (EC 3.1.3.27), no gene assigned.
- H2O + Phosphatidylglycerol (dihexadec-9-enoyl, n-C16:1) -> 2-Acyl-sn-glycero-3-phosphoglycerol (n-C16:1) + H+ + Hexadecenoate (n-C16:1) in the periplasm. Phospholipase A1 (phosphatidylglycerol, n-C16:1) (periplasm), no gene assigned.
- H2O + Phosphatidylglycerophosphate (dioctadecanoyl, n-C18:0) -> Phosphatidylglycerol (dioctadecanoyl, n-C18:0) + Phosphate in the periplasm. Phosphatidylglycerol phosphate phosphatase (periplasm, n-C18:0) (EC 3.1.3.27), no gene assigned.
- H2O + Phosphatidylglycerol (dioctadecanoyl, n-C18:0) -> 2-Acyl-sn-glycero-3-phosphoglycerol (n-C18:0) + H+ + Octadecanoate (n-C18:0) in the periplasm. Phospholipase A1 (phosphatidylglycerol, n-C18:0) (periplasm), no gene assigned.
- H2O + Phosphatidylglycerophosphate (dioctadec-11-enoyl, n-C18:1) -> Phosphatidylglycerol (dioctadec-11-enoyl, n-C18:1) + Phosphate in the periplasm. Phosphatidylglycerol phosphate phosphatase (periplasm, n-C18:1) (EC 3.1.3.27), no gene assigned.
- H2O + Phosphatidylglycerol (dioctadec-11-enoyl, n-C18:1) -> 2-Acyl-sn-glycero-3-phosphoglycerol (n-C18:1) + H+ + Octadecenoate (n-C18:1) in the periplasm. Phospholipase A1 (phosphatidylglycerol, n-C18:1) (periplasm), no gene assigned.
- H2O + 1,2-ditetradec-7-enoyl-sn-glycerol 3-phosphate -> 2-tetradec-7-enoyl-sn-glycerol 3-phosphate + Tetradecenoate (n-C14:1) in the periplasm. Phospholipase A1 (phosphatidate, n-C14:1) (periplasm) (EC 3.1.1.32), no gene assigned.
- H2O + Phosphatidylethanolamine (didodecanoyl, n-C12:0) -> 2-Acyl-sn-glycero-3-phosphoethanolamine (n-C12:0) + Dodecanoate (n-C12:0) + H+ in the periplasm. Phospholipase A1 (phosphatidylethanolamine, n-C12:0) (periplasm), no gene assigned.
- H2O + Phosphatidylethanolamine (ditetradecanoyl, n-C14:0) -> 2-Acyl-sn-glycero-3-phosphoethanolamine (n-C14:0) + H+ + Tetradecanoate (n-C14:0) in the periplasm. Phospholipase A1 (phosphatidylethanolamine, n-C14:0) (periplasm), no gene assigned.
- H2O + Phosphatidylethanolamine (ditetradec-7-enoyl, n-C14:1) -> 2-Acyl-sn-glycero-3-phosphoethanolamine (n-C14:1) + H+ + Tetradecenoate (n-C14:1) in the periplasm. Phospholipase A1 (phosphatidylethanolamine, n-C14:1) (periplasm), no gene assigned.
- H2O + Phosphatidylethanolamine (dihexadecanoyl, n-C16:0) -> 2-Acyl-sn-glycero-3-phosphoethanolamine (n-C16:0) + H+ + Hexadecanoate (n-C16:0) in the periplasm. Phospholipase A1 (phosphatidylethanolamine, n-C16:0) (periplasm) (EC 3.1.1.32), no gene assigned.
- H2O + Phosphatidylethanolamine (dihexadec-9enoyl, n-C16:1) -> 2-Acyl-sn-glycero-3-phosphoethanolamine (n-C16:1) + H+ + Hexadecenoate (n-C16:1) in the periplasm. Phospholipase A1 (phosphatidylethanolamine, n-C16:1) (periplasm), no gene assigned.
- H2O + Phosphatidylethanolamine (dioctadecanoyl, n-C18:0) -> 2-Acyl-sn-glycero-3-phosphoethanolamine (n-C18:0) + H+ + Octadecanoate (n-C18:0) in the periplasm. Phospholipase A1 (phosphatidylethanolamine, n-C18:0) (periplasm) (EC 3.1.1.32), no gene assigned.
- H2O + Phosphatidylethanolamine (dioctadec-11-enoyl, n-C18:1) -> 2-Acyl-sn-glycero-3-phosphoethanolamine (n-C18:1) + H+ + Octadecenoate (n-C18:1) in the periplasm. Phospholipase A1 (phosphatidylethanolamine, n-C18:1) (periplasm), no gene assigned.